# Inositol phosphate metabolism - Paralysiella testudinis
KEGG pathway ptes00562
Organism: Paralysiella testudinis (Prokaryotes > Bacteria > Betaproteobacteria > Paralysiella)
Genes are placed on KEGG's reference pathway by orthology. The organism may not use every step.
Class: Metabolism > Carbohydrate metabolism

Reactions:
* 1D-myo-Inositol 3-phosphate => myo-Inositol. 1D-myo-Inositol 3-phosphate + H2O <=> myo-Inositol + Orthophosphate (R01187, EC 3.1.3.25). Catalysed by myo-inositol-1(or 4)-monophosphatase: JQU52_04970, JQU52_10885.
* Inositol 1-phosphate => myo-Inositol. Inositol 1-phosphate + H2O <=> myo-Inositol + Orthophosphate (R01185, EC 3.1.3.25). Catalysed by myo-inositol-1(or 4)-monophosphatase: JQU52_04970, JQU52_10885.
* 3-Oxopropanoate => Acetyl-CoA. 3-Oxopropanoate + CoA + NAD+ <=> Acetyl-CoA + CO2 + NADH + H+ (R00705, EC 1.2.1.18, 1.2.1.27). Catalysed by malonate-semialdehyde dehydrogenase (acetylating) / methylmalonate-semialdehyde dehydrogenase: JQU52_12050.
* 3-Oxopropanoate => Acetyl-CoA. 3-Oxopropanoate + CoA + NADP+ <=> Acetyl-CoA + CO2 + NADPH + H+ (R00706, EC 1.2.1.18). Catalysed by malonate-semialdehyde dehydrogenase (acetylating) / methylmalonate-semialdehyde dehydrogenase: JQU52_12050.
* Glycerone phosphate => D-Glyceraldehyde 3-phosphate. D-Glyceraldehyde 3-phosphate <=> Glycerone phosphate (R01015, EC 5.3.1.1). Catalysed by triosephosphate isomerase (TIM): JQU52_13800.
* myo-Inositol 4-phosphate => myo-Inositol. myo-Inositol 4-phosphate + H2O <=> myo-Inositol + Orthophosphate (R01186, EC 3.1.3.25). Catalysed by myo-inositol-1(or 4)-monophosphatase: JQU52_04970, JQU52_10885.
